L-leucine biosynthesis in Paraglaciecola arctica BSs20135

Class: Amino-acid biosynthesis. Proteins placed by automatic annotation (unreviewed entries).

Sub-pathway: L-leucine from 3-methyl-2-oxobutanoate
Step 1 of 4: 2-isopropylmalate synthase (EC 2.3.3.13). Genes: leuA (GARC_1166, K6Y2G6), leuA (GARC_1410, K6Z4P6)
  3-methyl-2-oxobutanoate + acetyl-CoA + H2O = (2S)-2-isopropylmalate + CoA + H(+) [RHEA:21524]
Step 2 of 4: 3-isopropylmalate dehydratase (EC 4.2.1.33). Genes: leuD (GARC_1169, K6XBY1), leuC (GARC_1168, K6YNC4)
  (2R,3S)-3-isopropylmalate = (2S)-2-isopropylmalate [RHEA:32287]
Step 3 of 4: 3-isopropylmalate dehydrogenase (EC 1.1.1.85). Genes: leuB (GARC_1167, K6YIZ7)
  (2R,3S)-3-isopropylmalate + NAD(+) = 4-methyl-2-oxopentanoate + CO2 + NADH [RHEA:32271]
